chitin degradation to ethanol in Aureococcus anophagefferens
Subsystem of phaeogem Aureococcus anophagefferens, a genome-scale metabolic model of Aureococcus anophagefferens. It holds 3 reactions and 18 genes.

- (S)-malate + NAD+ => pyruvate + CO2 + NADH in the cytosol. malate dehydrogenase (decarboxylating) (NAD+), encoded by (EGB02619 and EGB12112 and EGB04586) or (EGB07048) or (EGB12613 and EGB12476) or (EGB02619 and EGB04586) or (EGB05674).
- chitin + H2O => chitosan + acetate in the cytosol. chitin amidohydrolase, encoded by EGB07638.
- CoA + acetate + ATP <=> acetyl-CoA + diphosphate + AMP in the cytosol. Acetate:CoA ligase (AMP-forming), encoded by (EGB05706 and EGB04201 and EGB04112 and EGB03811) or (EGB12774) or (EGB10945) or (EGB09210) or (EGB08470 and EGB07284) or (EGB06607).